Organism: Saccharum spontaneum
Source: MapMan bin assignment (PLAZA 5.0)

Genes assigned to this bin (3):
- Sspon.04G0002960-1A
- Sspon.04G0002960-1P
- Sspon.04G0002960-2C

MapMan bin: Protein homeostasis > protein quality control > smallHsp holdase chaperone activities > class-M-I protein
Identifier: 19.1.8.8
Parent bin: Protein homeostasis > protein quality control > smallHsp holdase chaperone activities
